EMBL GEMs Spirillospora albida NRRL B 3350: Exchange and demand reactions
Organism: Spirillospora albida NRRL B 3350
162 reactions.

Boundary reactions, extracellular space, both ways: D-Glucose; H2O; H+; 2 Hydroxymethyl phenol; 3,4-Dihydroxybenzoate; L-Leucine; 3-Methylbutanoic acid; 4-Hydroxybenzaldehyde; 4-Hydroxybenzoate; Chloride; 5-Methylthio-D-ribose; L-Arabinose; Acetaldehyde; N-Acetyl-D-glucosamine; Acetate; Choline; N-Acetylmuramate; Phosphate; Acetyl-cystine-bimane; Adenosine; Inosine; Ammonium; Adenine; Acetamide; Agmatine; D-Alanyl-D-alanine; D-Alanine; L-Glutamine; L-Threonine; L-Arginine; AMP; Cys-Gly; Maltose; N-Acetyl-D-glucosamine(anhydrous)N-Acetylmuramic acid; D Arabinose; Fe3+; Arbutin; L-Lysine; Ornithine; Arsenite; Arsenate; Potassium; L-Proline; Cellobiose; Methanol; Alpha Methyl D glucoside; Beta Methylglucoside; Bimane; Butanesulfonate; Butanesulfonate; Butyrate (n-C4:0); Benzyl alcohol; Benzoate; Calcium; Citrate; Magnesium; Mn2+; Co2+; Zinc; Formate; Oxalate; CMP; CO2; Cytosine; Cu2+; O2; L-Glutamate; Cytidine; Diacetyl; Deoxyadenosine; DAMP; Decanoate (n-C10:0); DCMP; Deoxycytidine; DGMP; Deoxyguanosine; D-Lactate; Deoxyribose; DTMP; Octadecenoate (n-C18:1); Ethanolamine; Ethanesulfonate; Ethanesulfonate; Ethanol; H2; Fe2+; Enterochelin; Sn-Glycero-3-phosphoethanolamine; D-Galactose; Reduced glutathione; D-Glucuronate; Beta-1,3/1,4-glucan (Barley, n=6, Glc beta1->3,4 Glc); Beta-1,3/1,4-glucan (Barley, n=4, Glc beta1->3,4 Glc); Glycine betaine; Glycogen; Glycerol; GMP; Guanosine; Guanine; Hydrogen sulfide; 3-hydroxycinnamic acid; Protoheme; Hexanesulfonate; L-Histidine; 4-Hydroxyphenylacetate; 3-(3-hydroxy-phenyl)propionate; Hydroquinone; Hypoxanthine; Taurine; Isobutyrate; L-Isoleucine; IMP; Isethionic acid; Isethionate; Lactose; Laminaribiose; Maltoheptaose; Two linked disacharide pentapeptide murein units (uncrosslinked, middle of chain); Two disacharide linked murein units, pentapeptide crosslinked tetrapeptide (A2pm->D-ala) (middle of chain); Two disacharide linked murein units, pentapeptide corsslinked tripeptide (A2pm->A2pm) (middle of chain); Three linked disacharide pentapeptide murein units (uncrosslinked, middle of chain); Three disacharide linked murein units (pentapeptide crosslinked tetrapeptide (A2pm->D-ala) tetrapeptide corsslinked tetrapeptide (A2pm->D-ala)) (middle of chain); L-Methionine; Undecaprenyl-diphospho-N-acetylmuramoyl-(N-acetylglucosamine)-L-ala-D-glu-meso-2,6-diaminopimeloyl-D-ala-D-ala; Undecaprenyl diphosphate; Methanesulfonate; Nitrous oxide; Nitrite; UMP; Nitrate; Nitric oxide; Uridine; Octanoate (n-C8:0); Phthiocerol dimycocerosate A (Mtb); (R)-Pantothenate; Propionate (n-C3:0); L-Prolinylglycine; Putrescine; Pyruvate; Sulfate; Urate; L-Valine; Spermidine; D-Ribose; Salmochelin-S4; Salicin; Sulfur; Sulfoacetate; Sulfoacetate; D-tartrate.
Boundary reactions, extracellular space, both ways: Thymidine; Toluene; Trehalose; Xanthosine 5'-phosphate; Xanthosine; Xylotriose; D-Xylose; Xylobiose.
Boundary reactions, cytosol, leaves the system: 4-Hydroxy-benzyl alcohol; 5'-deoxyribose; Aminoacetaldehyde; Siroheme.